One subsystem of EMBL GEMs Kineosphaera limosa NBRC 100340, a genome-scale metabolic model of Kineosphaera limosa NBRC 100340: 6 reactions and 14 genes.
The model file names no subsystems; reactions are grouped by the subsystem or pathway that their identifiers have in BiGG, VMH, KEGG or MetaCyc, so a group may be only a fragment of its pathway.

1. Isobutyryl-CoA mutase, EC 5.4.99.13
   Butanoyl-CoA <-> Isobutyryl-CoA  (cytosol)
   Genes: WP_006593250.1 and WP_040563391.1

2. Inositol 2-dehydrogenase, EC 1.1.1.18
   Myo-Inositol + NAD+ -> H+ + NADH + 2-Inosose  (cytosol)
   Genes: WP_006593768.1 or WP_006593778.1 or WP_006593957.1

3. 3-oxoacid CoA-transferase (Succinyl-CoA: acetoacetate), EC 2.8.3.5
   Acetoacetate + Succinyl-CoA -> Acetoacetyl-CoA + Succinate  (cytosol)
   Genes: WP_006593955.1 or WP_006594270.1 or (WP_006593954.1 and WP_006593955.1) or (WP_006593955.1 and WP_006594112.1)

4. Fumarate reductase / succinate dehydrogenase (irreversible) (periplasmic, membrane potential dissipating)
   Menaquinone 8 [cytosol] + Succinate [cytosol] + 2 H+ [periplasm] -> Fumarate [cytosol] + 2 H+ [cytosol] + Menaquinol 8 [cytosol]
   Genes: WP_006591831.1 and WP_006591833.1 and WP_051988665.1

5. Pyruvate synthase
   CoA + Pyruvate + Ferredoxin (oxidized form 4:2) -> Acetyl-CoA + CO2 + H+ + Ferredoxin (reduced form 4:2)  (cytosol)
   Genes: WP_006590782.1

6. Pyruvate,phosphate dikinase., EC 2.7.9.1
   ATP + Phosphate + Pyruvate -> AMP + H+ + Phosphoenolpyruvate + Diphosphate  (cytosol)
   Genes: WP_006593856.1

Subsystem: Central Metabolism